# Pathways in cancer - Vulpes vulpes (red fox) (part 1 of 2)
KEGG pathway vvp05200
Organism: Vulpes vulpes (red fox) (Eukaryotes > Animals > Mammals > Carnivora)
Projected from a reference pathway through KEGG orthologs, so not all of it need apply to this organism.
Class: Human Diseases > Cancer: overview

[Interactions and regulation (reference wiring, genes placed by orthology)]
* Testosterone activates AR.
* Dihydrotestosterone activates AR.
* The complex of AR + HSP90AB1/HSP90AA1/HSP90B1 activates AR.
* Progesterone/Flutamide/Estradiol-17beta activates AR.
* PTCH1 inhibits SMO.
* SMO activates SUFU.
* SUFU has lost its interaction with GLI1/GLI2/GLI3.
* GLI1/GLI2/GLI3 induces expression of BMP2/BMP4, GLI1, WNT1 group (WNT1, WNT2B, WNT2, WNT3A, WNT3, WNT4, WNT5A, WNT5B, WNT6, WNT7A, WNT7B, WNT8B, WNT8A, WNT9A, WNT9B, WNT10B, WNT10A, WNT11, WNT16), HHIP and PTCH1/PTCH2.
* JAG1/JAG2 activates NOTCH1 group (NOTCH1, NOTCH2, NOTCH3, NOTCH4).
* NOTCH1 group induces expression of ERBB2, HES1/HES5, HEYL/HEY1 and FLT4.
* DLL4/DLL1/DLL3 activates NOTCH1 group.
* Fumarate inhibits EGLN3/EGLN1/EGLN2.
* EGLN3/EGLN1/EGLN2 has lost its interaction with HIF1A/EPAS1.
* HIF1A/EPAS1 induces expression of SLC2A1, VEGFA group (VEGFA, VEGFB, PGF, VEGFD, VEGFC), PDGFB and TGFB1/TGFB2/TGFB3.
* HIF1A/EPAS1 binds ARNT/ARNT2 and CREBBP/EP300.
* The complex of ELOB + ELOC + VHL + CUL2 + RBX1 has lost its interaction with HIF1A/EPAS1.
* Acrolein inhibits KEAP1.
* KEAP1 inhibits NFE2L2.
* NFE2L2 induces expression of HMOX1, NQO1, GSTA4 group (GSTA4, MGST3, GSTO1, MGST1, GSTM3, MGST2, GSTP1, 112907494 [GST], 112907522 [GST], 112907532 [GST], 112907537 [GST], 112907552 [GST], 112914066 [GST], 112914067 [GST], 112914068 [GST], 112915906 [GST], 112918367 [GST], 112924174 [GSTP], 112932685 [GSTP]) and TXNRD2/TXNRD3/TXNRD1.
* 4-Hydroxynonenal inhibits KEAP1.
* Superoxide inhibits KEAP1.
* Hydrogen peroxide inhibits KEAP1.
* Hydroperoxyl radical inhibits KEAP1.
* Hydroxyl radical inhibits KEAP1.
* FASLG activates FAS.
* FAS activates FADD.
* FADD activates CASP8.
* CASP8 activates BID.
* BID acts indirectly on CYCS/112916549 [CYC].
* CYCS/112916549 [CYC] activates CASP9.
* CYCS/112916549 [CYC] binds APAF1.
* CASP9 activates CASP3/CASP7.
* TGFB1/TGFB2/TGFB3 activates the complex of TGFBR1 + TGFBR2.
* The complex of TGFBR1 + TGFBR2 has lost its interaction with SMAD2/SMAD3.
* SMAD2/SMAD3 binds SMAD4.
* CASP3 activates DCC.
* DCC has lost its interaction with the complex of CASP9 + APPL1.
* The complex of CASP9 + APPL1 has lost its interaction with CASP3.
* KIF7 binds SUFU.
* Nitric oxide inhibits KEAP1.
* BCL2L1 inhibits BAX and BAK1.
* BAK1 activates CYCS/112916549 [CYC].
* BAX activates CYCS/112916549 [CYC].
* PMAIP1 inhibits BCL2.
* BCL2 inhibits BAX.
* BAD inhibits BCL2.
* BBC3 inhibits BCL2.
* BCL2L11 inhibits BCL2.
* MECOM activates the complex of CTBP1/CTBP2 + HDAC2/HDAC1.
* WNT1 group activates the complex of FZD7 group (FZD7, FZD1, FZD2, FZD3, FZD4, FZD8, FZD5, FZD6, FZD10, FZD9) + LRP6/LRP5.
* The complex of FZD7 group + LRP6/LRP5 activates DVL2/DVL1/DVL3.
* DVL2/DVL1/DVL3 inhibits GSK3B.
* GSK3B has lost its interaction with CTNNB1.
* CTNNB1 activates TCF7 group (TCF7, TCF7L1, TCF7L2, LEF1).
* TCF7 group induces expression of BIRC5, MYC and CCND1.
* F2 activates F2R group (F2R, F2RL3, LPAR1, LPAR2, LPAR3, LPAR4, LPAR5, LPAR6, AGTR1) and CXCR4.
* AGT activates F2R group and CXCR4.
* FRAT1/FRAT2 binds DVL2/DVL1/DVL3.
* RUNX1/MECOM activates the complex of CTBP1/CTBP2 + HDAC2/HDAC1.
* Prostaglandin E2 activates PTGER1 group (PTGER1, PTGER2, PTGER3, PTGER4).
* 1-Acyl-sn-glycerol 3-phosphate activates F2R group and CXCR4.
* CDKN2A has lost its interaction with MDM2.
* MDM2 inhibits TP53.
* TP53 has lost its interaction with CDKN1A, GADD45G/GADD45A/GADD45B, BAK1, POLK, BAX and DDB2.
* CDKN1A inhibits the complex of CCND1/CCND2/CCND3 + CDK4/CDK6.
* The complex of CCND1/CCND2/CCND3 + CDK4/CDK6 phosphorylates RB1.
* RB1 dissociates from E2F1/E2F2/E2F3.
* COL4A3 group (COL4A3, COL4A4, COL4A2, COL4A1, COL4A5, COL4A6, LAMA1, LAMA2, LAMA3, LAMA5, LAMA4, LAMB1, LAMB2, LAMB3, LAMB4, LAMC1, LAMC2, LAMC3, FN1) activates the complex of ITGB1 + ITGA2 group (ITGA2, ITGA2B, ITGA3, ITGA6, ITGAV).
* The complex of ITGB1 + ITGA2 group activates PTK2.
* PTK2 activates PIK3CD group (PIK3CD, PIK3CA, PIK3CB, PIK3R2, PIK3R3, PIK3R1).
* PIK3CD group activates Phosphatidylinositol-3,4,5-trisphosphate.
* Phosphatidylinositol-3,4,5-trisphosphate activates AKT3/AKT2/AKT1.
* AKT3/AKT2/AKT1 inhibits GSK3B, CASP9, BAD, FOXO1, CDKN1B and CDKN1A by phosphorylation.
* AKT3/AKT2/AKT1 activates CHUK/IKBKB/IKBKG, MTOR and MDM2 by phosphorylation.
* CHUK/IKBKB/IKBKG phosphorylates NFKBIA.
* NFKBIA dissociates from NFKB1/NFKB2/RELA.
* NFKB1/NFKB2/RELA induces expression of PTGS2, NOS2, BCL2, BIRC3 group (BIRC3, BIRC2, XIAP, BIRC7), BCL2L1, TRAF1 group (TRAF1, TRAF2, TRAF3, TRAF4, TRAF5, TRAF6) and CCND1.
* MTOR activates RPS6KB1/RPS6KB2 by phosphorylation.
* BAD inhibits BCL2L1.
* F2 activates BDKRB1 group (BDKRB1, BDKRB2, EDNRA, EDNRB).
* BDKRB1 group activates GNA11/112922087 [GNAQ].
* GNA11/112922087 [GNAQ] activates PLCB2 group (PLCB2, PLCB3, PLCB4, PLCB1).
* PLCB2 group activates D-myo-Inositol 1,4,5-trisphosphate, Diacylglycerol and Calcium cation.
* Calcium cation activates RASGRP1 group (RASGRP1, RASGRP2, RASGRP3, RASGRP4).
* RASGRP1 group activates KRAS/HRAS/NRAS.
* KRAS/HRAS/NRAS activates ARAF/BRAF/RAF1, PIK3CD group, RASSF1 and RALGDS.
* ARAF/BRAF/RAF1 activates MAP2K2 by phosphorylation.
* MAP2K2 activates MAPK1/MAPK3 by phosphorylation.
* MAPK1/MAPK3 activates JUN, FOS, MYC, ETS1 and RPS6KA5 by phosphorylation.
* MYC induces expression of VEGFA group, CXCL8, MMP1/MMP2/MMP9, CCND1 and CDK4.
* FOS induces expression of VEGFA group, CXCL8, MMP1/MMP2/MMP9, CCND1 and CDK4.
* JUN induces expression of VEGFA group, CXCL8, MMP1/MMP2/MMP9, CCND1 and CDK4.
* RPS6KA5 induces expression of MYC.
* ETS1 induces expression of VEGFA group, MMP1/MMP2/MMP9, CXCL8, CCND1 and CDK4.
* RASSF1 has lost its interaction with STK4 and CCND1.
* RALGDS activates RALA/RALB and RAC1 group (RAC1, RAC2, RAC3, RHOA).
* RAC1 group acts indirectly on MAPK9/MAPK8/MAPK10.
* RALA/RALB activates RALBP1 and PLD2/PLD1.
* PLD2/PLD1 activates Phosphatidate.
* RALBP1 inhibits CDC42 group (CDC42, RAC1, RAC2, RAC3).
* Diacylglycerol activates PRKCA/PRKCB/PRKCG and RASGRP1 group.
* KNG1 activates BDKRB1 group.
* EDN1 activates BDKRB1 group.
* BCR/ABL1 activates STAT5B/112910775 [STAT5A] and GRB2.
* BCR/ABL1 activates the complex of CRKL/CRK + CBL by phosphorylation.
* The complex of CRKL/CRK + CBL activates PIK3CD group.
* STAT5B/112910775 [STAT5A] induces expression of BCL2L1 and PIM1/PIM2.
* GRB2 activates SOS2/SOS1.
* SOS2/SOS1 activates KRAS/HRAS/NRAS.
* PTEN has lost its interaction with Phosphatidylinositol-3,4,5-trisphosphate.
* NKX3-1 has lost its interaction with AKT3/AKT2/AKT1.
* CDKN2A has lost its interaction with the complex of CCND1/CCND2/CCND3 + CDK4/CDK6.
* TERT activates DNA.
* The complex of MYC + MAX inhibits ZBTB17.
* The complex of MYC + MAX induces expression of CKS2/CKS1B.
* ZBTB17 induces expression of CDKN2B.
* CDKN2B inhibits the complex of CCND1/CCND2/CCND3 + CDK4/CDK6.
* CKS2/CKS1B activates the complex of SKP2 + SKP1/CUL1/RBX1.
* The complex of SKP2 + SKP1/CUL1/RBX1 inhibits CDKN1B.
* CDKN1B inhibits the complex of CDK2 + CCNE1/CCNE2.
* The complex of CDK2 + CCNE1/CCNE2 phosphorylates RB1.
* AGT activates BDKRB1 group.
* IL2 group (IL2, IL4, IL5, IL6, IL7, IL12A, IL12B, IL13, IL15, IL23A, EPO, IFNG, 112911635 [IFNA], 112911642 [IFNA], 112911646 [IFNA], 112911647 [IFNA], 112911648 [IFNA], 112911649 [IFNA], 112921941 [IFNA], 112921942 [IFNA], 112921945 [IFNA]) activates IL2RA group (IL2RA, IL2RB, IL2RG, IL3RA, IL4R, CSF2RB, IL5RA, IL6R, IL6ST, IL7R, IL12RB1, IL12RB2, IL13RA1, IL15RA, IL23R, EPOR, IFNAR1, IFNAR2, IFNGR1, IFNGR2).
* IL2RA group activates JAK1/JAK2/JAK3.
* JAK1/JAK2/JAK3 activates STAT3, STAT1, STAT5B/112910775 [STAT5A] and STAT2/STAT4/STAT6 by phosphorylation.
* STAT3 induces expression of VEGFA group.
* STAT1 induces expression of VEGFA group.
* PDGFA/PDGFB activates PDGFRA/PDGFRB.
* PDGFRA/PDGFRB activates PLCG1/PLCG2/112911890 [PLCG2], GRB2 and PIK3CD group.
* PLCG1/PLCG2/112911890 [PLCG2] activates Diacylglycerol and Calcium cation.
* PRKCA/PRKCB/PRKCG activates ARAF/BRAF/RAF1 and ELK1.
* PRKCA/PRKCB/PRKCG acts indirectly on KRAS/HRAS/NRAS.
* Calcium cation activates PRKCA/PRKCB/PRKCG and CALM1 group (CALM1, CALML5, CALM2, CALML6, CALML4, CALM3, CALML3, 112927180 [CALM]).
* CALM1 group activates CAMK2B group (CAMK2B, CAMK2G, CAMK2A, CAMK2D).
* CAMK2B group indirectly activates KRAS/HRAS/NRAS.
* IGF1/IGF2 activates IGF1R.
* IGF1R activates PLCG1/PLCG2/112911890 [PLCG2], GRB2 and PIK3CD group.
* KITLG activates KIT.
* KIT activates PIK3CD group and GRB2.
* FLT3LG activates FLT3.
* FLT3 activates PIK3CD group and GRB2.
* EGF activates EGFR.
* EGFR activates PIK3CD group, JAK1/JAK2/JAK3 and PLCG1/PLCG2/112911890 [PLCG2].
* ERBB2 activates PIK3CD group and JAK1/JAK2/JAK3.
* EML4/ALK activates JAK1/JAK2/JAK3 and PIK3CD group.
* EML4/ALK indirectly activates KRAS/HRAS/NRAS.
* RASSF5 binds RASSF1.
* HGF activates MET.
* MET activates GRB2.
* FGF1 group (FGF1, FGF2, FGF20, FGF16, FGF8, FGF6, FGF9, FGF5, FGF7, FGF3, FGF4, FGF17, FGF18, FGF10, FGF19, FGF21, FGF23) activates FGFR1 group (FGFR1, FGFR2, FGFR3, FGFR4).
* FGFR1 group activates GRB2.
* NTRK1 group (NTRK1, TPM3, TPR, TFG, 112913093 [TPM3]) acts indirectly on KRAS/HRAS/NRAS.
* RET/CCDC6/NCOA4 acts indirectly on KRAS/HRAS/NRAS.
* RASSF1 has lost its interaction with KRAS/HRAS/NRAS.
* DAPK1/DAPK2/DAPK3 has lost its interaction with MAPK1/MAPK3.
* PAX8/PPARG binds RXRA/RXRB/RXRG.
* Estradiol-17beta binds the complex of NCOA1/NCOA3 + FOS/JUN/SP1 + ESR1/ESR2.
* The complex of NCOA1/NCOA3 + FOS/JUN/SP1 + ESR1/ESR2 induces expression of CCND1, MYC and PPARD.
* ZBTB16/RARA induces expression of JUP and CCNA1/CCNA2.
* JUP induces expression of PPARD, MYC and CCND1.
* JUP binds TCF7 group.
* PML/RARA inhibits SPI1.
* PML/RARA induces expression of JUP and CCNA1/CCNA2.
* SPI1 has lost its interaction with CSF3R, CSF2RA/112908951 [CSF2RA] and CSF1R.
* RUNX1/RUNX1T1 inhibits SPI1 and CEBPA.
* RUNX1/RUNX1T1 induces expression of JUP.
* RUNX1/RUNX1T1 has lost its interaction with CSF1R.
* CEBPA has lost its interaction with CSF3R, IL6, E2F1/E2F2/E2F3 and MYC.
* RUNX1 has lost its interaction with CSF1R.
* EML4/ALK activates PLCG1/PLCG2/112911890 [PLCG2].
* Retinoate/9-cis-Retinoic acid has lost its interaction with the complex of RARB + RXRA/RXRB/RXRG.
* Estradiol-17beta binds ESR1/ESR2.

[Genes]
* WNT2B (112907938): protein Wnt-2b isoform X1 [K00182]
* WNT2 (112929869): protein Wnt-2 [K00182]
* WNT3A (112911970): protein Wnt-3a [K00312]
* WNT3 (112920633): proto-oncogene Wnt-3 [K00312]
* NQO1 (112929475): NAD(P)H dehydrogenase [quinone] 1 [K00355; EC 1.6.5.2]
* WNT4 (112929848): protein Wnt-4 isoform X1 [K00408]
* WNT5A (112909974): protein Wnt-5a isoform X1 [K00444]
* WNT5B (112917420): protein Wnt-5b [K00444]
* WNT6 (112922542): protein Wnt-6 [K00445]
* HMOX1 (112929075): heme oxygenase 1 [K00510; EC 1.14.14.18]
* WNT7A (112914456): protein Wnt-7a [K00572]
* WNT7B (112935842): protein Wnt-7b isoform X1 [K00572]
* WNT8B (112914893): protein Wnt-8b [K00714]
* WNT8A (112921902): protein Wnt-8a [K00714]
* 112907494: glutathione S-transferase theta-2B-like [K00799; EC 2.5.1.18]
* 112907522: glutathione S-transferase theta-3-like [K00799; EC 2.5.1.18]
* 112907532: glutathione S-transferase theta-1 isoform X1 [K00799; EC 2.5.1.18]
* 112907537: glutathione S-transferase theta-1-like [K00799; EC 2.5.1.18]
* 112907552: glutathione S-transferase theta-4 [K00799; EC 2.5.1.18]
* 112914066: glutathione S-transferase-like isoform X1 [K00799; EC 2.5.1.18]
* 112914067: glutathione S-transferase A3 [K00799; EC 2.5.1.18]
* 112914068: glutathione S-transferase A4-like [K00799; EC 2.5.1.18]
* GSTA4 (112914069): glutathione S-transferase A4 isoform X1 [K00799; EC 2.5.1.18]
* MGST3 (112914314): microsomal glutathione S-transferase 3 [K00799; EC 2.5.1.18]
* GSTO1 (112915861): glutathione S-transferase omega-1 [K00799; EC 2.5.1.18]
* 112915906: glutathione S-transferase omega-2 [K00799; EC 2.5.1.18]
* MGST1 (112917247): microsomal glutathione S-transferase 1 [K00799; EC 2.5.1.18]
* GSTM3 (112918276): glutathione S-transferase Mu 3 isoform X1 [K00799; EC 2.5.1.18]
* 112918367: glutathione S-transferase Mu 4-like [K00799; EC 2.5.1.18]
* MGST2 (112934933): microsomal glutathione S-transferase 2 [K00799; EC 2.5.1.18]
* PIK3CD (112924665): phosphatidylinositol 4,5-bisphosphate 3-kinase catalytic subunit delta isoform [K00922; EC 2.7.1.153]
* PIK3CA (112926217): phosphatidylinositol 4,5-bisphosphate 3-kinase catalytic subunit alpha isoform [K00922; EC 2.7.1.153]
* PIK3CB (112934961): phosphatidylinositol 4,5-bisphosphate 3-kinase catalytic subunit beta isoform [K00922; EC 2.7.1.153]
* WNT9A (112911976): protein Wnt-9a [K01064]
* WNT9B (112920632): protein Wnt-9b [K01064]
* PTEN (112931976): phosphatidylinositol 3,4,5-trisphosphate 3-phosphatase and dual-specificity protein phosphatase PTEN isoform X1 [K01110; EC 3.1.3.16, 3.1.3.48, 3.1.3.67]
* PLD2 (112924795): LOW QUALITY PROTEIN: phospholipase D2 [K01115; EC 3.1.4.4]
* PLD1 (112926674): phospholipase D1 isoform X1 [K01115; EC 3.1.4.4]
* PLCG1 (112928123): 1-phosphatidylinositol 4,5-bisphosphate phosphodiesterase gamma-1 isoform X1 [K01116; EC 3.1.4.11]
* F2 (112924085): prothrombin [K01313; EC 3.4.21.5]
* WNT10B (112921097): protein Wnt-10b [K01357]
* WNT10A (112922477): protein Wnt-10a [K01357]
* WNT11 (112928634): protein Wnt-11 [K01384]
* MMP1 (112925907): LOW QUALITY PROTEIN: interstitial collagenase-like [K01388; EC 3.4.24.7]
* MMP2 (112929621): 72 kDa type IV collagenase [K01398; EC 3.4.24.24]
* MMP9 (112931929): matrix metalloproteinase-9 [K01403; EC 3.4.24.35]
* WNT16 (112910612): protein Wnt-16 [K01558]
* FH (112923515): fumarate hydratase, mitochondrial [K01679; EC 4.2.1.2]
* APAF1 (112930669): apoptotic protease-activating factor 1 isoform X1 [K02084]
* APC (112915436): adenomatous polyposis coli protein isoform X1 [K02085]
* APC2 (112935524): adenomatous polyposis coli protein 2 [K02085]
* CDK4 (112922331): cyclin-dependent kinase 4 [K02089; EC 2.7.11.22]
* CDK6 (112923889): cyclin-dependent kinase 6 [K02091; EC 2.7.11.22]
* CTNNB1 (112921625): catenin beta-1 isoform X1 [K02105]
* AXIN1 (112909128): axin-1 isoform X1 [K02157]
* BAD (112924315): bcl2-associated agonist of cell death [K02158]
* BAX (112931372): apoptosis regulator BAX isoform X1 [K02159]
* BCL2 (112919203): apoptosis regulator Bcl-2 [K02161]
* CALM1 (112907343): calmodulin-1 [K02183]
* CALML5 (112907557): calmodulin-like protein 5 [K02183]
* CALM2 (112915227): calmodulin-2 [K02183]
* CALML6 (112926172): calmodulin-like protein 6 isoform X1 [K02183]
* 112927180: calmodulin-alpha-like [K02183]
* CALML4 (112930936): calmodulin-like protein 4 [K02183]
* CALM3 (112931188): calmodulin-3 [K02183]
* CALML3 (112933710): calmodulin-like protein 3 [K02183]
* CASP3 (112934766): caspase-3 isoform X1 [K02187; EC 3.4.22.56]
* CDK2 (112922404): cyclin-dependent kinase 2 isoform X1 [K02206; EC 2.7.11.22]
* CKS2 (112908638): cyclin-dependent kinase regulatory subunit CKS1 [K02219]
* CKS1B (112918899): cyclin-dependent kinase regulatory subunit CKS1 [K02219]
* FZD2 (112910678): frizzled-2 [K02235]
* FZD3 (112926772): frizzled-3 [K02329]
* DVL2 (112924817): segment polarity protein dishevelled homolog DVL-2 isoform X1 [K02353]
* DVL1 (112926150): segment polarity protein dishevelled homolog DVL-1 isoform X1 [K02353]
* DVL3 (112926256): segment polarity protein dishevelled homolog DVL-3 isoform X1 [K02353]
* FZD4 (112932336): frizzled-4 [K02354]
* FADD (112924009): FAS-associated death domain protein [K02373]
* FZD8 (112921504): LOW QUALITY PROTEIN: frizzled-8 [K02375]
* FZD5 (112922465): frizzled-5 [K02375]
* FZD6 (112916996): frizzled-6 [K02376]
* FZD7 (112922796): frizzled-7 [K02432]
* FZD1 (112923874): frizzled-1 [K02432]
* NFKB1 (112908352): nuclear factor NF-kappa-B p105 subunit isoform X1 [K02580]
* NOTCH1 (112906921): neurogenic locus notch homolog protein 1 [K02599]
* TCF7 (112917059): LOW QUALITY PROTEIN: transcription factor 7 [K02620]
* PIK3R2 (112913170): phosphatidylinositol 3-kinase regulatory subunit beta [K02649]
* PIK3R3 (112914774): phosphatidylinositol 3-kinase regulatory subunit gamma isoform X1 [K02649]
* PIK3R1 (112935820): phosphatidylinositol 3-kinase regulatory subunit alpha isoform X1 [K02649]
* PRKCA (112920728): protein kinase C alpha type [K02677; EC 2.7.11.13]
* ETS1 (112920262): C-ets-1 [K02678]
* HRAS (112914428): GTPase HRas isoform X1 [K02833]
* FZD10 (112933856): frizzled-10 [K02842]
* FZD9 (112935737): frizzled-9 [K02842]
* LRP6 (112917281): low-density lipoprotein receptor-related protein 6 [K03068]
* LRP5 (112924019): low-density lipoprotein receptor-related protein 5 [K03068]
* FRAT1 (112908489): proto-oncogene FRAT1 [K03069]
* GSK3B (112913469): glycogen synthase kinase-3 beta isoform X1 [K03083; EC 2.7.11.26]
* SKP1 (112917057): S-phase kinase-associated protein 1 [K03094]
* FRAT2 (112909220): GSK-3-binding protein FRAT2 [K03096]
* SOS2 (112921310): son of sevenless homolog 2 [K03099]
* SOS1 (112935267): son of sevenless homolog 1 isoform X1 [K03099]
* TRAF1 (112923107): TNF receptor-associated factor 1 [K03172]
* TRAF2 (112906881): TNF receptor-associated factor 2 [K03173; EC 2.3.2.27]
* TRAF3 (112930285): TNF receptor-associated factor 3 isoform X1 [K03174]
* TRAF6 (112930471): TNF receptor-associated factor 6 [K03175; EC 2.3.2.27]
* NTRK1 (112918800): high affinity nerve growth factor receptor [K03176; EC 2.7.10.1]
* WNT1 (112921098): proto-oncogene Wnt-1 isoform X1 [K03209]
* CUL1 (112934801): cullin-1 [K03347]
* POLK (112919752): DNA polymerase kappa isoform X1 [K03511; EC 2.7.7.7]
* RBX1 (112934005): E3 ubiquitin-protein ligase RBX1 isoform X1 [K03868; EC 2.3.2.32]
* CUL2 (112921562): cullin-2 [K03870]
* VHL (112933697): von Hippel-Lindau disease tumor suppressor [K03871]
* ELOC (112930296): elongin-C [K03872]
* ELOB (112908995): elongin-B [K03873]
* SKP2 (112933526): S-phase kinase-associated protein 2 [K03875]
* KNG1 (112926295): kininogen-1 [K03898]
* F2R (112919743): proteinase-activated receptor 1 [K03914]
* BDKRB1 (112930330): B1 bradykinin receptor [K03915]
* BDKRB2 (112930340): B2 bradykinin receptor isoform X1 [K03916]
* HSP90AB1 (112914033): LOW QUALITY PROTEIN: heat shock protein HSP 90-beta [K04079]
* HSP90AA1 (112930276): heat shock protein HSP 90-alpha [K04079]
* AGTR1 (112932806): type-1 angiotensin II receptor [K04166]
* CXCR4 (112932607): C-X-C chemokine receptor type 4 [K04189]
* EDNRA (112934681): endothelin-1 receptor [K04197]
* EDNRB (112907186): endothelin receptor type B [K04198]
* F2RL3 (112913182): proteinase-activated receptor 4 [K04236]
* PTGER1 (112908121): prostaglandin E2 receptor EP1 subtype [K04258]
* PTGER2 (112921431): prostaglandin E2 receptor EP2 subtype [K04259]
* PTGER3 (112934614): prostaglandin E2 receptor EP3 subtype [K04260]
* PTGER4 (112933537): prostaglandin E2 receptor EP4 subtype [K04261]
* LPAR6 (112933949): lysophosphatidic acid receptor 6 [K04273]
* LPAR4 (112909196): lysophosphatidic acid receptor 4 [K04275]
* LPAR1 (112923052): lysophosphatidic acid receptor 1 [K04289]
* LPAR2 (112912747): lysophosphatidic acid receptor 2 isoform X1 [K04291]
* LPAR3 (112924485): lysophosphatidic acid receptor 3 [K04294]
* PRKACA (112908063): cAMP-dependent protein kinase catalytic subunit alpha [K04345; EC 2.7.11.11]
* PRKACB (112924478): cAMP-dependent protein kinase catalytic subunit beta isoform X1 [K04345; EC 2.7.11.11]
* GNA12 (112929357): guanine nucleotide-binding protein subunit alpha-12 [K04346]
* GNG14 (112908054): putative guanine nucleotide-binding protein G(I)/G(S)/G(O) subunit gamma-14 [K04347]
* GNG12 (112910524): guanine nucleotide-binding protein G(I)/G(S)/G(O) subunit gamma-12 [K04347]
* RASGRP1 (112919851): RAS guanyl-releasing protein 1 [K04350]
* EGF (112934223): pro-epidermal growth factor isoform X1 [K04357]
* FGF20 (112908925): fibroblast growth factor 20 [K04358]
* FGF16 (112909183): fibroblast growth factor 16 [K04358]
* FGF8 (112913369): fibroblast growth factor 8 [K04358]
* FGF6 (112917377): fibroblast growth factor 6 [K04358]
* FGF9 (112918609): fibroblast growth factor 9 [K04358]
* FGF5 (112919573): fibroblast growth factor 5 [K04358]
* FGF7 (112920051): fibroblast growth factor 7 [K04358]
* FGF3 (112924012): fibroblast growth factor 3 [K04358]
* FGF4 (112924013): fibroblast growth factor 4 [K04358]
* FGF17 (112926828): fibroblast growth factor 17 isoform X1 [K04358]
* FGF18 (112928529): fibroblast growth factor 18 [K04358]
* FGF10 (112933766): fibroblast growth factor 10 [K04358]
* PDGFA (112929281): platelet-derived growth factor subunit A [K04359]
* EGFR (112925820): epidermal growth factor receptor [K04361; EC 2.7.10.1]
* FGFR1 (112916136): fibroblast growth factor receptor 1 isoform X1 [K04362; EC 2.7.10.1]
* PDGFRA (112933353): platelet-derived growth factor receptor alpha isoform X1 [K04363; EC 2.7.10.1]
* GRB2 (112920790): growth factor receptor-bound protein 2 [K04364]
* BRAF (112907060): serine/threonine-protein kinase B-raf isoform X1 [K04365; EC 2.7.11.1]
* RAF1 (112933694): RAF proto-oncogene serine/threonine-protein kinase isoform X1 [K04366; EC 2.7.11.1]
* MAP2K2 (112935545): dual specificity mitogen-activated protein kinase kinase 2 [K04369; EC 2.7.12.2]
* MAPK1 (112907501): mitogen-activated protein kinase 1 [K04371; EC 2.7.11.24]
* MAPK3 (112929340): mitogen-activated protein kinase 3 [K04371; EC 2.7.11.24]
* ELK1 (112907276): ETS domain-containing protein Elk-1 [K04375]
* MYC (112915979): myc proto-oncogene protein [K04377]
* FOS (112927292): proto-oncogene c-Fos [K04379]
* AXIN2 (112920730): axin-2 isoform X1 [K04385]
* TGFBR2 (112921591): TGF-beta receptor type-2 [K04388; EC 2.7.11.30]
* FASLG (112921762): tumor necrosis factor ligand superfamily member 6 [K04389]
* FAS (112931965): tumor necrosis factor receptor superfamily member 6 [K04390]
* RAC1 (112910012): ras-related C3 botulinum toxin substrate 1 [K04392]
* CDC42 (112929847): cell division control protein 42 homolog isoform X1 [K04393]
* CASP7 (112916200): caspase-7 isoform X1 [K04397; EC 3.4.22.60]
* CASP8 (112922873): caspase-8 [K04398; EC 3.4.22.61]
* CASP9 (112929772): caspase-9 isoform X1 [K04399; EC 3.4.22.62]
* GADD45G (112908633): growth arrest and DNA damage-inducible protein GADD45 gamma [K04402]
* GADD45A (112910526): growth arrest and DNA damage-inducible protein GADD45 alpha [K04402]
* GADD45B (112935608): growth arrest and DNA damage-inducible protein GADD45 beta [K04402]
* STK4 (112920074): serine/threonine kinase 4 [K04411]
* CRKL (112907448): crk-like protein [K04438]
* CRK (112933059): adapter molecule crk isoform X1 [K04438]
* MAPK9 (112911881): mitogen-activated protein kinase 9 isoform X1 [K04440; EC 2.7.11.24]
* MAPK8 (112913098): mitogen-activated protein kinase 8 isoform X1 [K04440; EC 2.7.11.24]
* MAPK10 (112919676): mitogen-activated protein kinase 10 isoform X1 [K04440; EC 2.7.11.24]
* RPS6KA5 (112907322): ribosomal protein S6 kinase alpha-5 isoform X1 [K04445; EC 2.7.11.1]
* JAK2 (112922148): tyrosine-protein kinase JAK2 isoform X1 [K04447; EC 2.7.10.2]
* JUN (112926091): LOW QUALITY PROTEIN: transcription factor AP-1 [K04448]
* TP53 (112924853): cellular tumor antigen p53 [K04451]
* MAX (112927173): protein max isoform X1 [K04453]
* AKT3 (112923528): RAC-gamma serine/threonine-protein kinase isoform X1 [K04456; EC 2.7.11.1]
* AKT2 (112928376): RAC-beta serine/threonine-protein kinase [K04456; EC 2.7.11.1]
* AKT1 (112930303): RAC-alpha serine/threonine-protein kinase isoform X1 [K04456; EC 2.7.11.1]
* MECOM (112926657): MDS1 and EVI1 complex locus protein isoform X1 [K04462; EC 2.1.1.367]
* CHUK (112914804): inhibitor of nuclear factor kappa-B kinase subunit alpha isoform X1 [K04467; EC 2.7.11.10]
* NFKB2 (112915414): LOW QUALITY PROTEIN: nuclear factor NF-kappa-B p100 subunit [K04469]
